# SNARE interactions in vesicular transport - Brugia malayi (filaria)
KEGG pathway bmy04130
Organism: Brugia malayi (filaria) (Eukaryotes > Animals > other Ecdysozoa > Nematodes)
The steps and any description are KEGG's general ones. This genome's genes are matched to them by orthology.
Class: Genetic Information Processing > Folding, sorting and degradation

Interactions and regulation (reference wiring, genes placed by orthology)
* Bma-snb-1 activates Bm4453/Bm5458.
* Bma-ykt-6 activates Bma-vti-1.
* Bma-nbet-1 activates the complex of Bma-sec-22 + Bma-memb-1 + Bma-syx-5.
* Bma-sec-22 activates the complex of Bma-use-1 + Bma-syx-18.

Genes
* Bm4453 (BM_BM4453): syntaxin A, putative [K04560]
* Bm5458 (BM_BM5458): Syntaxin, putative [K04560]
* Bma-syx-16 (BM_BM11317): Uncharacterized protein [K08489]
* Bma-syx-5 (BM_BM4399): Syntaxin F55A11.2, putative [K08490]
* Bma-syx-18 (BM_BM5721): Uncharacterized protein [K08492]
* Bma-vti-1 (BM_BM6904): Uncharacterized protein [K08493]
* Bma-gos-28 (BM_BM3205): Vesicle transport v-SNARE protein [K08495]
* Bma-memb-1 (BM_BM1729): Uncharacterized protein [K08496]
* Bma-nbet-1 (BM_BM6938): Uncharacterized protein [K08504]
* Bma-use-1 (BM_BM7281): uncharacterized protein [K08507]
* Bma-snap-29 (BM_BM4760): SNARE domain containing protein [K08509]
* Bma-snb-1 (BM_BM5722): Uncharacterized protein [K13504]
* Bm7013 (BM_BM7013): Uncharacterized protein [K08512]
* Bma-ykt-6 (BM_BM13775): Synaptobrevin homolog YKT6, putative [K08516]
* Bma-sec-22 (BM_BM13776): vesicle trafficking protein SEC22b, putative [K08517]
